YL32 (AGStecher/OMM12-Resource): inulin degradation
Organism: Enterocloster clostridioformis
5 reactions and 2 genes.

- H2O + Melitose → D-Fructose + Melibiose in the cytosol. Raffinose fructohydrolase (EC 3.2.1.26), encoded by QQR00084_1 or QQR02481_1. KEGG R02410, R06100; MetaNetX MNXR103420.
- H2O + Stachyose → D-Fructose + Manninotriose in the cytosol. Stachyose fructohydrolase (EC 3.2.1.26), encoded by QQR00084_1 or QQR02481_1. KEGG R03635, R06101; MetaNetX MNXR108314.
- H2O + 6-Phosphosucrose → D-glucose-6-phosphate + D-Fructose in the cytosol. Sucrose 6-phosphate fructohydrolase (EC 3.2.1.26), encoded by QQR00084_1 or QQR02481_1. KEGG R03921; MetaNetX MNXR99590.
- H2O + Sucrose → ALPHA-D-GLUCOSE + FRUCTOSE in the cytosol. sucrose alpha-glucohydrolase (EC 3.2.1.26, 3.2.1.48), encoded by QQR00084_1 or QQR02481_1.
- H2O + 6-Phosphosucrose → FRUCTOSE + 6-O-phosphonato-alpha-D-glucopyranose in the cytosol. R06102 (EC 3.2.1.26), encoded by QQR00084_1 or QQR02481_1.

Genes: QQR00084_1, QQR02481_1